Pyridoxine 5'-phosphate biosynthesis in Shewanella psychrophila

Class: Cofactor biosynthesis. Proteins placed by automatic annotation (unreviewed entries).

Sub-pathway: pyridoxine 5'-phosphate from D-erythrose 4-phosphate
Step 2 of 5: 4-phosphoerythronate dehydrogenase (EC 1.1.1.290). Genes: pdxB (Sps_01759, A0A1S6HN21)
  4-phospho-D-erythronate + NAD(+) = (R)-3-hydroxy-2-oxo-4-phosphooxybutanoate + NADH + H(+) [RHEA:18829]
Step 3 of 5: phosphoserine transaminase (EC 2.6.1.52). Genes: serC (Sps_00813, A0A1S6HKE4)
  O-phospho-L-serine + 2-oxoglutarate = 3-phosphooxypyruvate + L-glutamate [RHEA:14329]
  4-(phosphooxy)-L-threonine + 2-oxoglutarate = (R)-3-hydroxy-2-oxo-4-phosphooxybutanoate + L-glutamate [RHEA:16573]
Step 4 of 5: 4-hydroxythreonine-4-phosphate dehydrogenase (EC 1.1.1.262). Genes: pdxA (Sps_04643, A0A1S6HWE6)
  4-(phosphooxy)-L-threonine + NAD(+) = 3-amino-2-oxopropyl phosphate + CO2 + NADH [RHEA:32275]
Step 5 of 5: pyridoxine 5'-phosphate synthase (EC 2.6.99.2). Genes: pdxJ (Sps_02432, A0A1S6HPX4)
  3-amino-2-oxopropyl phosphate + 1-deoxy-D-xylulose 5-phosphate = pyridoxine 5'-phosphate + phosphate + 2 H2O + H(+) [RHEA:15265]
